Organism: Nonlabens xylanidelens. Proteins placed by automatic annotation (unreviewed entries).

Sub-pathway: (S)-3-hydroxy-3-methylglutaryl-CoA from (R)-mevalonate
Step 1 of 1: hydroxymethylglutaryl-CoA reductase (EC 1.1.1.88). Genes: LY01_00978 (A0A2S6ISK2)
  (R)-mevalonate + 2 NAD(+) + CoA = (3S)-3-hydroxy-3-methylglutaryl-CoA + 2 NADH + 2 H(+) [RHEA:14833]

Pathway: (R)-mevalonate degradation (metabolic intermediate metabolism) in Nonlabens xylanidelens.
